Peptidoglycan biosynthesis in Mycobacterium rhizamassiliense

Class: Cell wall biogenesis. Proteins placed by automatic annotation (unreviewed entries).

Member: UDP-N-acetylmuramate dehydrogenase (EC 1.3.1.98). Genes: MRAB57_855 (A0A2U3NNG8)
  UDP-N-acetyl-alpha-D-muramate + NADP(+) = UDP-N-acetyl-3-O-(1-carboxyvinyl)-alpha-D-glucosamine + NADPH + H(+) [RHEA:12248]
Member: glutamate racemase (EC 5.1.1.3). Genes: murI (MRAB57_3494, A0A2U3NW34)
  L-glutamate = D-glutamate [RHEA:12813]
Member: UDP-N-acetylmuramoyl-L-alanine--D-glutamate ligase (EC 6.3.2.9). Genes: murD (MRAB57_4149, A0A2U3NXS2)
  UDP-N-acetyl-alpha-D-muramoyl-L-alanine + D-glutamate + ATP = UDP-N-acetyl-alpha-D-muramoyl-L-alanyl-D-glutamate + ADP + phosphate + H(+) [RHEA:16429]
Member: UDP-N-acetylglucosamine 1-carboxyvinyltransferase (EC 2.5.1.7). Genes: murA (MRAB57_3461, A0A2U3NW08)
  phosphoenolpyruvate + UDP-N-acetyl-alpha-D-glucosamine = UDP-N-acetyl-3-O-(1-carboxyvinyl)-alpha-D-glucosamine + phosphate [RHEA:18681]
Member: UDP-N-acetylmuramate--L-alanine ligase (EC 6.3.2.8). Genes: MRAB57_4152 (A0A2U3NXV1)
  UDP-N-acetyl-alpha-D-muramate + L-alanine + ATP = UDP-N-acetyl-alpha-D-muramoyl-L-alanine + ADP + phosphate + H(+) [RHEA:23372]
Member: UDP-N-acetylmuramoyl-L-alanyl-D-glutamate--2,6-diaminopimelate ligase (EC 6.3.2.13). Genes: murE (MRAB57_4146, A0A2U3NXQ6)
  UDP-N-acetyl-alpha-D-muramoyl-L-alanyl-D-glutamate + meso-2,6-diaminopimelate + ATP = UDP-N-acetyl-alpha-D-muramoyl-L-alanyl-gamma-D-glutamyl-meso-2,6-diaminopimelate + ADP + phosphate + H(+) [RHEA:23676]
Member: peptidoglycan glycosyltransferase (EC 2.4.99.28). Genes: MRAB57_4150 (A0A2U3NXS3)
  [GlcNAc-(1->4)-Mur2Ac(oyl-L-Ala-gamma-D-Glu-L-Lys-D-Ala-D-Ala)](n)-di-trans,octa-cis-undecaprenyl diphosphate + beta-D-GlcNAc-(1->4)-Mur2Ac(oyl-L-Ala-gamma-D-Glu-L-Lys-D-Ala-D-Ala)-di-trans,octa-cis-undecaprenyl diphosphate = [GlcNAc-(1->4)-Mur2Ac(oyl-L-Ala-gamma-D-Glu-L-Lys-D-Ala-D-Ala)](n+1)-di-trans,octa-cis-undecaprenyl diphosphate + di-trans,octa-cis-undecaprenyl diphosphate + H(+) [RHEA:23708]
Member: UDP-N-acetylmuramoyl-tripeptide--D-alanyl-D-alanine ligase (EC 6.3.2.10). Genes: murF (MRAB57_4147, A0A2U3NXR3)
  D-alanyl-D-alanine + UDP-N-acetyl-alpha-D-muramoyl-L-alanyl-gamma-D-glutamyl-meso-2,6-diaminopimelate + ATP = UDP-N-acetyl-alpha-D-muramoyl-L-alanyl-gamma-D-glutamyl-meso-2,6-diaminopimeloyl-D-alanyl-D-alanine + ADP + phosphate + H(+) [RHEA:28374]
Member: lipid II isoglutaminyl synthase (glutamine-hydrolyzing) (EC 6.3.5.13); glutaminase (EC 3.5.1.2). Genes: gatD (MRAB57_1915, A0A2U3NRN3)
  beta-D-GlcNAc-(1->4)-Mur2Ac(oyl-L-Ala-gamma-D-Glu-L-Lys-D-Ala-D-Ala)-di-trans,octa-cis-undecaprenyl diphosphate + L-glutamine + ATP + H2O = beta-D-GlcNAc-(1->4)-Mur2Ac(oyl-L-Ala-D-isoglutaminyl-L-Lys-D-Ala-D-Ala)-di-trans,octa-cis-undecaprenyl diphosphate + L-glutamate + ADP + phosphate + H(+) [RHEA:57928]
  L-glutamine + H2O = L-glutamate + NH4(+) [RHEA:15889]
Member: lipid II isoglutaminyl synthase (glutamine-hydrolyzing) (EC 6.3.5.13). Genes: murT (MRAB57_1916, A0A2U3NRJ4)
  beta-D-GlcNAc-(1->4)-Mur2Ac(oyl-L-Ala-gamma-D-Glu-L-Lys-D-Ala-D-Ala)-di-trans,octa-cis-undecaprenyl diphosphate + L-glutamine + ATP + H2O = beta-D-GlcNAc-(1->4)-Mur2Ac(oyl-L-Ala-D-isoglutaminyl-L-Lys-D-Ala-D-Ala)-di-trans,octa-cis-undecaprenyl diphosphate + L-glutamate + ADP + phosphate + H(+) [RHEA:57928]
  beta-D-GlcNAc-(1->4)-Mur2Ac(oyl-L-Ala-gamma-D-O-P-Glu-L-Lys-D-Ala-D-Ala)-di-trans,octa-cis-undecaprenyl diphosphate + NH4(+) = beta-D-GlcNAc-(1->4)-Mur2Ac(oyl-L-Ala-D-isoglutaminyl-L-Lys-D-Ala-D-Ala)-di-trans,octa-cis-undecaprenyl diphosphate + phosphate + H(+) [RHEA:57932]
  beta-D-GlcNAc-(1->4)-Mur2Ac(oyl-L-Ala-gamma-D-Glu-L-Lys-D-Ala-D-Ala)-di-trans,octa-cis-undecaprenyl diphosphate + ATP = beta-D-GlcNAc-(1->4)-Mur2Ac(oyl-L-Ala-gamma-D-O-P-Glu-L-Lys-D-Ala-D-Ala)-di-trans,octa-cis-undecaprenyl diphosphate + ADP [RHEA:59488]
Other members. Genes: MRAB57_854 (A0A2U3NNH3), MRAB57_1048 (A0A2U3NP58), MRAB57_1191 (A0A2U3NPD3), MRAB57_1315 (A0A2U3NPS6), MRAB57_3639 (A0A2U3NWB0), MRAB57_4379 (A0A2U3NYJ3)
